Pathway: Motor proteins - Solea solea (common sole)
KEGG pathway ssoe04814
Organism: Solea solea (common sole) (Eukaryotes > Animals > Fishes > other Teleostei)
The steps and any description are KEGG's general ones. This genome's genes are matched to them by orthology.
Class: Cellular Processes > Cell motility

[Genes]
dctn1b (131445358): dynactin 1 [K04648]
131455970: dynactin 1 [K04648]
131463415: actin, non-muscle 6.2 [K05692]
actb1 (131467700): (RefSeq) actin, cytoplasmic 1 [K05692]
actb2 (131474918): (RefSeq) actin, cytoplasmic 2 [K05692]
myl1 (131452173): myosin light chain 1 [K05738]
tnnc1a (131468637): troponin C, slow skeletal and cardiac muscles [K05865]
131468696: troponin C, slow skeletal and cardiac muscles [K05865]
131441226: tubulin alpha chain-like [K07374]
131446569: tubulin alpha-1B chain-like [K07374]
131446809: tubulin alpha-1B chain-like [K07374]
131448511: tubulin alpha chain-like [K07374]
131449054: tubulin alpha-1A chain-like [K07374]
131450512: tubulin alpha chain-like [K07374]
131453742: tubulin alpha chain-like [K07374]
131455312: tubulin alpha chain [K07374]
131455313: tubulin alpha-1C chain-like [K07374]
131463680: tubulin alpha-1C chain-like [K07374]
131463774: tubulin alpha-8 chain-like isoform X1 [K07374]
131463775: tubulin alpha-1C chain-like [K07374]
tuba5 (131468156): (RefSeq) tubulin alpha 5 [K07374]
131468160: tubulin alpha chain-like [K07374]
131468337: tubulin alpha-1C chain-like [K07374]
131468803: tubulin alpha chain [K07374]
tuba1a (131469233): (RefSeq) tubulin alpha-1A chain [K07374]
131469234: tubulin alpha chain-like [K07374]
131444512: tubulin beta-4B chain-like [K07375]
131447851: tubulin beta chain-like [K07375]
tubb6 (131456364): (RefSeq) tubulin, beta 6 class V [K07375]
tubb1 (131460270): (RefSeq) tubulin beta-1 chain [K07375]
131464206: tubulin beta-1 chain [K07375]
131466601: tubulin beta-2A chain-like [K07375]
zgc:65894 (131466607): (RefSeq) tubulin beta-4B chain [K07375]
tubb5 (131470976): (RefSeq) tubulin beta-5 chain [K07375]
131474802: tubulin beta-4B chain-like [K07375]
tubb4bl (131475844): (RefSeq) tubulin beta-4B chain [K07375]
131475994: tubulin beta-4B chain-like [K07375]
131476051: tubulin beta-4B chain-like [K07375]
131476054: tubulin beta-4B chain-like [K07375]
131476055: tubulin beta-4B chain-like [K07375]
131476066: tubulin beta-4B chain-like [K07375]
myo3b (131455390): (RefSeq) myosin-IIIb isoform X1 [K08834; EC 2.7.11.1]
myo3a (131470821): (RefSeq) myosin-IIIa isoform X1 [K08834; EC 2.7.11.1]
tpm3 (131447836): tropomyosin 3 [K09290]
131471009: tropomyosin 3 [K09290]
myl2a (131460403): myosin regulatory light chain 2 [K10351]
myl2b (131463762): myosin regulatory light chain 2 [K10351]
131466555: myosin-10-like isoform X1 [K10352]
131466580: myosin-9-like isoform X1 [K10352]
myh11a (131467506): (RefSeq) myosin-11a isoform X1 [K10352]
131475015: myosin-11-like isoform X1 [K10352]
131475321: myosin-10 isoform X1 [K10352]
131475548: myosin-9-like isoform X1 [K10352]
myo1b (131445353): (RefSeq) unconventional myosin-Ib isoform X1 [K10356]
myo1hb (131446249): (RefSeq) unconventional myosin-Ih isoform X1 [K10356]
myo1g (131447492): (RefSeq) unconventional myosin-Ig [K10356]
myo1d (131448357): (RefSeq) unconventional myosin-Id [K10356]
myo1ca (131458601): (RefSeq) unconventional myosin-Ic [K10356]
myo1ea (131459579): (RefSeq) unconventional myosin-Ie isoform X1 [K10356]
131462323: unconventional myosin-Ic-like isoform X1 [K10356]
myo1ha (131463537): (RefSeq) unconventional myosin-Ih [K10356]
myo1f (131466142): (RefSeq) unconventional myosin-If [K10356]
myo1eb (131470802): (RefSeq) myosin IEb [K10356]
myo5b (131445995): myosin V [K10357]
myo5aa (131459482): myosin V [K10357]
si:dkey-110c1.10 (131465184): myosin V [K10357]
131469667: myosin V [K10357]
myo5c (131469669): myosin V [K10357]
myo6a (131443232): (RefSeq) myosin VIa isoform X1 [K10358]
myo6b (131445234): (RefSeq) myosin VIb [K10358]
myo7ab (131458867): myosin VIIa [K10359]
myo7aa (131462770): myosin VIIa [K10359]
myo9aa (131459217): myosin IX [K10360]
myo9bl (131465294): myosin IX [K10360]
myo15b (131448542): (RefSeq) unconventional myosin-XV [K10361]
131467644: unconventional myosin-XV-like [K10361]
myo15aa (131476167): (RefSeq) unconventional myosin-XV [K10361]
131446167: myosin XVIII [K10362]
131458504: myosin XVIII [K10362]
myo18ab (131463010): myosin XVIII [K10362]
capza1a (131460187): (RefSeq) F-actin-capping protein subunit alpha-1a [K10364]
capza1b (131468357): (RefSeq) F-actin-capping protein subunit alpha-1b [K10364]
131469918: F-actin-capping protein subunit alpha-2 [K10364]
capzb (131460444): (RefSeq) F-actin-capping protein subunit beta isoform X1 [K10365]
131469874: troponin I, slow skeletal muscle-like [K10371]
tnnt1 (131475158): troponin T, slow skeletal muscle [K10372]
131459311: tropomyosin alpha-1 chain-like isoform X1 [K10373]
tpm1 (131469609): (RefSeq) tropomyosin alpha-1 chain isoform X1 [K10373]
tpm2 (131445948): tropomyosin 2 [K10374]
tpm4a (131466269): tropomyosin 4 [K10375]
131466497: tropomyosin 4 [K10375]
tubg1 (131475980): tubulin gamma [K10389]
tubd1 (131463212): tubulin delta [K10390]
tube1 (131470234): tubulin epsilon [K10391]
131456302: kinesin family member 1 [K10392]
kif1ab (131457995): kinesin family member 1 [K10392]
kif1aa (131465242): kinesin family member 1 [K10392]
kif1b (131468389): kinesin family member 1 [K10392]
131472780: kinesin-like protein KIF2A [K10393]
131447594: kinesin family member 3A [K10394]
kif3a (131472553): kinesin family member 3A [K10394]
kif4 (131458858): kinesin family member 4 [K10395]
131448661: kinesin heavy chain-like isoform X1 [K10396; EC 5.6.1.3]
131455277: kinesin heavy chain-like [K10396; EC 5.6.1.3]
kif5ab (131460364): (RefSeq) kinesin heavy chain isoform X1 [K10396; EC 5.6.1.3]
kif5aa (131468647): (RefSeq) kinesin family member 5Aa isoform X1 [K10396; EC 5.6.1.3]
131469111: kinesin-1 heavy chain-like isoform X1 [K10396; EC 5.6.1.3]
131470102: kinesin-1 heavy chain [K10396; EC 5.6.1.3]
kif6 (131444288): kinesin family member 6/9 [K10397]
kif11 (131474257): kinesin family member 11 [K10398]
kif15 (131445222): kinesin family member 15 [K10400]
kif18a (131459331): kinesin family member 18A [K10401]
131448442: kinesin family member 20 [K10402]
kif20a (131458019): kinesin family member 20 [K10402]
zgc:56231 (131465686): kinesin family member 20 [K10402]
131473909: kinesin family member 20 [K10402]
kif22 (131448258): kinesin family member 22 [K10403]
131444128: kinesin family member 26 [K10404]
kif26ab (131444525): kinesin family member 26 [K10404]
kif26ba (131459725): kinesin family member 26 [K10404]
kifc1 (131446913): (RefSeq) kinesin-like protein KIFC1 isoform X1 [K10405; EC 5.6.1.4]
kifc3 (131459595): kinesin family member C2/C3 [K10406]
si:ch211-257p13.3 (131470886): kinesin family member C2/C3 [K10406]
klc1a (131444436): kinesin light chain [K10407]
klc2 (131457152): kinesin light chain [K10407]
klc3 (131462530): kinesin light chain [K10407]
klc1b (131473689): kinesin light chain [K10407]
131446947: dynein axonemal heavy chain [K10408]
131447839: dynein axonemal heavy chain [K10408]
131447840: dynein axonemal heavy chain [K10408]
131448209: dynein axonemal heavy chain [K10408]
dnah9 (131448504): dynein axonemal heavy chain [K10408]
dnah7 (131455401): dynein axonemal heavy chain [K10408]
dnah5l (131455992): dynein axonemal heavy chain [K10408]
dnah2 (131457287): dynein axonemal heavy chain [K10408]
dnah10 (131463566): dynein axonemal heavy chain [K10408]
dnah1 (131467523): dynein axonemal heavy chain [K10408]
dnah6 (131467625): dynein axonemal heavy chain [K10408]
dnah9l (131470033): dynein axonemal heavy chain [K10408]
si:dkey-233k19.3 (131471681): dynein axonemal heavy chain [K10408]
dnah5 (131471723): dynein axonemal heavy chain [K10408]
dnah12 (131472313): dynein axonemal heavy chain [K10408]
dnai1.2 (131460736): dynein axonemal intermediate chain 1 [K10409]
dnal1 (131444911): dynein axonemal light chain 1 [K10411]
131466528: dynein axonemal light chain 4 [K10412]
dync1h1 (131445128): (RefSeq) cytoplasmic dynein 1 heavy chain 1 isoform X1 [K10413]
dync2h1 (131462484): dynein cytoplasmic 2 heavy chain [K10414]
dync1i2a (131445388): dynein cytoplasmic 1 intermediate chain [K10415]
dync1i1a (131447225): dynein cytoplasmic 1 intermediate chain [K10415]
131460401: dynein cytoplasmic 1 intermediate chain [K10415]
dync2li1 (131473934): dynein cytoplasmic 2 light intermediate chain [K10417]
dynll2b (131457950): dynein light chain LC8-type [K10418]
dynll2a (131463160): dynein light chain LC8-type [K10418]
dynll1 (131464593): dynein light chain LC8-type [K10418]
131466595: dynein light chain LC8-type [K10418]
dynlrb1 (131460814): dynein light chain roadblock-type [K10419]
dynlt1b (131444113): dynein light chain Tctex-type 1/3 [K10420]
131445525: dynein light chain Tctex-type 1/3 [K10420]
131455235: dynein light chain Tctex-type 1/3 [K10420]
dctn2 (131460365): dynactin 2 [K10424]
dctn3 (131470791): dynactin 3 [K10425]
dctn4 (131472890): dynactin 4 [K10426]
dctn5 (131475167): dynactin 5 [K10427]
dctn6 (131457331): dynactin 6 [K10428]
131466453: dynactin 6 [K10428]
dnai2b (131447470): dynein axonemal intermediate chain 2 [K11143]
cenpe (131443701): centromeric protein E [K11498]
131468817: troponin C, skeletal muscle [K12042]
tnnc2.2 (131468819): troponin C, skeletal muscle [K12042]
131459583: troponin I, fast skeletal muscle-like [K12043]
131469482: troponin I, fast skeletal muscle-like [K12043]
tnnt2e (131455817): troponin T, cardiac muscle [K12045]
tnnt2c (131456661): troponin T, cardiac muscle [K12045]
131461475: troponin T, cardiac muscle [K12045]
tnnt2a (131468343): troponin T, cardiac muscle [K12045]
tnnt2d (131470109): troponin T, cardiac muscle [K12045]
131459508: troponin T, fast skeletal muscle [K12046]
tnnt3a (131470159): troponin T, fast skeletal muscle [K12046]
acta2 (131448925): (RefSeq) actin, aortic smooth muscle [K12313]
actc1a (131443331): (RefSeq) actin, alpha cardiac muscle 1a [K12314]
131444700: actin, alpha cardiac muscle 1 [K12314]
131445177: actin, alpha cardiac muscle [K12314]
acta1b (131459350): (RefSeq) actin alpha 1, skeletal muscle b [K12314]
myo10l1 (131444728): myosin X [K12559]
myo10l3 (131455664): myosin X [K12559]
myo10 (131464663): myosin X [K12559]
myl13 (131459379): myosin light chain 3 [K12749]
131446290: myosin light chain 4 [K12750]
myl6 (131461312): (RefSeq) myosin light polypeptide 6 [K12751]
zgc:153867 (131468498): (RefSeq) myosin light polypeptide 6 isoform X1 [K12751]
131445918: myosin regulatory light chain 5 [K12753]
myl7 (131464592): myosin regulatory light chain 7 [K12754]
myl9b (131460726): (RefSeq) myosin regulatory light polypeptide 9b [K12755]
myl12.2 (131469720): (RefSeq) myosin, light chain 12, genome duplicate 2 [K12757]
myl12.1 (131470046): (RefSeq) myosin, light chain 12, genome duplicate 1 [K12757]
mylpfb (131448948): (RefSeq) myosin regulatory light chain 2, skeletal muscle [K12758]
mylpfa (131476017): (RefSeq) myosin regulatory light chain 2, skeletal muscle [K12758]
stard9 (131444538): StAR-related lipid transfer protein 9 [K16491]
hook3 (131446442): protein HOOK3 [K16536]
actr1b (131446188): (RefSeq) actin related protein 1B [K16575]
actr10 (131443166): actin-related protein 10 [K16576]
bicdl2 (131458902): BICD family-like cargo adapter [K16756]
si:ch211-235m3.5 (131462063): BICD family-like cargo adapter [K16756]
bicdl1 (131464223): BICD family-like cargo adapter [K16756]
131459304: kinesin family member 23 [K17387]
kif23 (131470315): kinesin family member 23 [K17387]
myo16 (131455491): myosin XVI [K17481]
131443358: kinesin family member 13 [K17914]
kif13ba (131459386): kinesin family member 13 [K17914]
kif13a (131471112): kinesin family member 13 [K17914]
kif14 (131466034): kinesin family member 14 [K17915]
kif16ba (131466791): kinesin family member 16B [K17916]
kif16bb (131474131): kinesin family member 16B [K17916]
kif25 (131443193): kinesin family member 25 [K18627]
kif7 (131459969): kinesin family member 7 [K18806]
131446673: kinesin family member 3B [K20196]
kif3b (131468351): kinesin family member 3B [K20196]
kif17 (131460240): kinesin family member 17 [K20198]
myo7ba (131465832): unconventional myosin-VIIa [K21868]
131470762: LOW QUALITY PROTEIN: unconventional myosin-VIIb-like [K21868]
131463531: kinesin family member 27 [K24186]
131469906: myosin heavy chain, fast skeletal muscle-like [K24220]
dnai3 (131465850): dynein axonemal intermediate chain 3 [K24722]
dnai4 (131456245): dynein axonemal intermediate chain 4 [K24723]
131469429: kinesin-associated protein 3 [K25388]
dynlt5 (131465893): dynein light chain Tctex-type 5 [K25421]
131458163: myosin XIX [K25838]
kif19 (131449012): kinesin family member 19 [K26157]
